D-alanine biosynthesis in Agaricicola taiwanensis

Class: Amino-acid biosynthesis. Proteins placed by automatic annotation (unreviewed entries).

Sub-pathway: D-alanine from L-alanine
Step 1 of 1: alanine racemase (EC 5.1.1.1). Genes: alr (GCM10007276_25190, A0A8J2YJH1)
  L-alanine = D-alanine [RHEA:20249]
